Thiamine diphosphate biosynthesis in Photobacterium lipolyticum

Class: Cofactor biosynthesis. Proteins placed by automatic annotation (unreviewed entries).

Sub-pathway: thiamine phosphate from 4-amino-2-methyl-5-diphosphomethylpyrimidine and 4-methyl-5-(2-phosphoethyl)-thiazole
Step 1 of 1: thiamine phosphate synthase (EC 2.5.1.3). Genes: C9I89_18290 (A0A2T3MU48)
  2-(2-carboxy-4-methylthiazol-5-yl)ethyl phosphate + 4-amino-2-methyl-5-(diphosphooxymethyl)pyrimidine + 2 H(+) = thiamine phosphate + CO2 + diphosphate [RHEA:47848]
  4-methyl-5-(2-phosphooxyethyl)-thiazole + 4-amino-2-methyl-5-(diphosphooxymethyl)pyrimidine + H(+) = thiamine phosphate + diphosphate [RHEA:22328]
  2-[(2R,5Z)-2-carboxy-4-methylthiazol-5(2H)-ylidene]ethyl phosphate + 4-amino-2-methyl-5-(diphosphooxymethyl)pyrimidine + 2 H(+) = thiamine phosphate + CO2 + diphosphate [RHEA:47844]

Sub-pathway: thiamine diphosphate from thiamine phosphate
Step 1 of 1: thiamine-phosphate kinase (EC 2.7.4.16). Genes: thiL (C9I89_19165, A0A2T3MTB8)
  thiamine phosphate + ATP = thiamine diphosphate + ADP [RHEA:15913]

Not placed at a step:
Member: tRNA uracil 4-sulfurtransferase (EC 2.8.1.4). Genes: thiI (C9I89_19125, A0A2T3MTI0)
  [ThiI sulfur-carrier protein]-S-sulfanyl-L-cysteine + a uridine in tRNA + 2 reduced [2Fe-2S]-[ferredoxin] + ATP + H(+) = [ThiI sulfur-carrier protein]-L-cysteine + a 4-thiouridine in tRNA + 2 oxidized [2Fe-2S]-[ferredoxin] + AMP + diphosphate [RHEA:24176]
  [ThiS sulfur-carrier protein]-C-terminal Gly-Gly-AMP + S-sulfanyl-L-cysteinyl-[cysteine desulfurase] + AH2 = [ThiS sulfur-carrier protein]-C-terminal-Gly-aminoethanethioate + L-cysteinyl-[cysteine desulfurase] + A + AMP + 2 H(+) [RHEA:43340]
Member: phosphomethylpyrimidine synthase (EC 4.1.99.17). Genes: thiC (C9I89_18295, A0A2T3MU40)
  5-amino-1-(5-phospho-beta-D-ribosyl)imidazole + S-adenosyl-L-methionine = 4-amino-2-methyl-5-(phosphooxymethyl)pyrimidine + CO + 5'-deoxyadenosine + formate + L-methionine + 3 H(+) [RHEA:24840]
Member: thiazole synthase (EC 2.8.1.10). Genes: thiG (C9I89_18275, A0A2T3MU44)
  [ThiS sulfur-carrier protein]-C-terminal-Gly-aminoethanethioate + 2-iminoacetate + 1-deoxy-D-xylulose 5-phosphate = [ThiS sulfur-carrier protein]-C-terminal Gly-Gly + 2-[(2R,5Z)-2-carboxy-4-methylthiazol-5(2H)-ylidene]ethyl phosphate + 2 H2O + H(+) [RHEA:26297]
Other members. Genes: thiD (C9I89_09545, A0A2T3MZS1)
